Galactose metabolism in Zunongwangia atlantica 22II14 10F7
Subsystem of EMBL GEMs Zunongwangia atlantica 22II14 10F7, a genome-scale metabolic model of Zunongwangia atlantica 22II14 10F7. It holds 5 reactions and 3 genes.
The model file names no subsystems; reactions are grouped by the subsystem or pathway that their identifiers have in BiGG, VMH, KEGG or MetaCyc, so a group may be only a fragment of its pathway.

- H2O + Lactose-6-phosphate → D-Glucose + D-Galactose 6-phosphate in the cytosol. 6-phospho-beta-galactosidase, encoded by WP_084840714.1.
- D-Galactose 6-phosphate ⇌ D-Tagatose 6-phosphate in the cytosol. Galactose-6-phosphate isomerase, no gene assigned.
- Alpha-D-Galactose 1-phosphate + H+ + UTP ⇌ Diphosphate + UDPgalactose in the cytosol. Galactose 1 phosphate uridylyltransferase (EC 2.7.7.64), encoded by WP_084840223.1.
- H2O + Tryptophanyl-beta-D-glucuronide → D-Glucuronate + H+ + L-Tryptophan in the cytosol. Beta-glucuronidase (tryptophanyl), encoded by WP_084841806.1.
- L-Tryptophan + UDP-D-glucuronate ⇌ UDP + Tryptophanyl-beta-D-glucuronide in the cytosol. Glucuronosyltransferase (tryptophanyl), no gene assigned.

Genes: WP_084840714.1, WP_084840223.1, WP_084841806.1